MapMan bin: Photosynthesis > photorespiration > glycine decarboxylase complex
Species: Oryza sativa Kitaake
Database: MapMan bin assignment (PLAZA 5.0)
Identifier: 1.3.4
Parent bin: Photosynthesis > photorespiration
Child terms with annotated genes: Photosynthesis > photorespiration > glycine decarboxylase complex > glycine dehydrogenase component P-protein (2); Photosynthesis > photorespiration > glycine decarboxylase complex > aminomethyltransferase component T-protein (1); Photosynthesis > photorespiration > glycine decarboxylase complex > dihydrolipoyl dehydrogenase component L-protein (2); Photosynthesis > photorespiration > glycine decarboxylase complex > lipoamide-containing component H-protein (4)

Photosynthesis > photorespiration > glycine decarboxylase complex > glycine dehydrogenase component P-protein (2):
- OsKitaake01g299400
- OsKitaake06g212900

Photosynthesis > photorespiration > glycine decarboxylase complex > aminomethyltransferase component T-protein (1):
- OsKitaake04g267800

Photosynthesis > photorespiration > glycine decarboxylase complex > dihydrolipoyl dehydrogenase component L-protein (2):
OsKitaake01g153600, OsKitaake05g045400

Photosynthesis > photorespiration > glycine decarboxylase complex > lipoamide-containing component H-protein (4):
OsKitaake02g055400 OsKitaake02g055900 OsKitaake06g246700 OsKitaake10g158800
